MapMan bin: Coenzyme metabolism > tetrahydrofolate synthesis > tetrahydrofolate (THF) interconversions > 5-formyl-THF cycloligase
Species: Cyanidioschyzon merolae
Database: MapMan bin assignment (Mercator4 X4, Ensembl Plants 39)
Identifier: 7.5.7.5
Parent bin: Coenzyme metabolism > tetrahydrofolate synthesis > tetrahydrofolate (THF) interconversions

Genes assigned to this bin (2):
- CYME_CMH212C (probable 5-formyltetrahydrofolate cyclo-ligase)
- CYME_CMM112C (similar to 5-formyltetrahydrofolate cyclo-ligase)
